MapMan bin: Phytohormone action > abscisic acid > perception and signalling > receptor activities > regulatory phosphatase positive regulator (EAR1)
Species: Avicennia marina
Database: MapMan bin assignment (PLAZA 5.0)
Identifier: 11.1.2.1.3
Parent bin: Phytohormone action > abscisic acid > perception and signalling > receptor activities

Genes assigned to this bin (2):
- MSTRG.18796
- MSTRG.21008
